Organism: Candidatus Paceibacterota bacterium, genome GCA_030583745.1 (Other_Bacteria); 1 of 9 orthologous groups of one pathway present.

- UbiG, 2-polyprenyl-6-hydroxyphenol methylase (COG2227; EC 2.1.1.222): QY304_01585 (WKZ26775.1, 256 aa)
  a 3-(all-trans-polyprenyl)benzene-1,2-diol + S-adenosyl-L-methionine = a 2-methoxy-6-(all-trans-polyprenyl)phenol + S-adenosyl-L-homocysteine + H(+)
Not found in this genome: UbiC (COG3161), UbiA (COG0382), UbiD (COG0043), UbiX (COG0163), UbiH (COG0654), AarF (COG0661), COQ7 (COG2941), COQ4 (COG5031)

Pathway or system: Ubiquinone biosynthesis.
